RNA processing > mRNA silencing > transacting siRNA pathway > DRB4-DRB7.1 dsRNA-binding regulator complex > component DRB4
Oryza sativa Kitaake, MapMan bin assignment (PLAZA 5.0)

Identifier: 16.9.1.4.1
Parent bin: RNA processing > mRNA silencing > transacting siRNA pathway > DRB4-DRB7.1 dsRNA-binding regulator complex

Genes assigned to this bin (1):
- OsKitaake01g341800
